Lysine biosynthesis in Thermosynechococcus vestitus BP-1

Genome GCF_000011345.1 (Cyanobacteriota); 8 of 12 orthologous groups present.

- MetL1, Aspartate kinase (COG0527; EC 2.7.2.4): TLL_RS09300 (WP_011057670.1, 599 aa)
- Asd, Aspartate-semialdehyde dehydrogenase (COG0136; EC 1.2.1.11): TLL_RS00340 (WP_011055924.1, 340 aa)
- DapA, 4-hydroxy-tetrahydrodipicolinate synthase (COG0329; EC 4.3.3.7): TLL_RS06175 (WP_011057061.1, 296 aa)
- DapB, 4-hydroxy-tetrahydrodipicolinate reductase (COG0289; EC 1.17.1.8): TLL_RS10070 (WP_164920961.1, 271 aa)
- AbgB, N-acetyldiaminopimelate deacetylase (COG1473; EC 3.5.1.47): TLL_RS00060 (WP_011055868.1, 393 aa), TLL_RS12450 (WP_164921052.1, 402 aa)
- DapF, Diaminopimelate epimerase (COG0253; EC 5.1.1.7): TLL_RS11640 (WP_011058127.1, 286 aa)
- LysA, Diaminopimelate decarboxylase (COG0019; EC 4.1.1.20): TLL_RS08945 (WP_011057598.1, 450 aa)
- LysX, LysW-2-aminoadipate ligase (COG0189; EC 6.3.2.43): TLL_RS04600 (WP_011056752.1, 318 aa)
Not found in this genome: DapD (COG2171), ARO8 (COG1167), Lys2b (COG3320), Saccharopine reductase (COG1748)
